One subsystem of EMBL GEMs Halobacteroides halobius DSM 5150, a genome-scale metabolic model of Halobacteroides halobius DSM 5150: 5 reactions and 4 genes.
The model file names no subsystems; reactions are grouped by the subsystem or pathway that their identifiers have in BiGG, VMH, KEGG or MetaCyc, so a group may be only a fragment of its pathway.

- ATP + H2O + Cellobiose → ADP + D-Glucose 6-phosphate + D-Glucose + H+ in the cytosol. Beta-glucoside kinase, no gene assigned.
- H2O + Alpha,alpha'-Trehalose 6-phosphate → D-Fructose + D-Glucose 6-phosphate in the cytosol. Beta-fructofuranosidase, encoded by WP_015328120.1.
- H2O + Maltose 6'-phosphate → D-Glucose 6-phosphate + D-Glucose in the cytosol. Maltose 6  phosphate glucosidase (EC 3.2.1.122), encoded by WP_015328120.1.
- H2O + Maltose → 2 D-Glucose in the cytosol. Alpha glucosidase (EC 3.2.1.20), encoded by WP_015325861.1 or WP_015326723.1.
- Maltose + Phosphate → D-Glucose + Beta D Glucose 1 phosphate in the cytosol. Maltose phosphorylase (EC 2.4.1.8), encoded by WP_015327211.1.

Subsystem: Starch and sucrose metabolism